One subsystem of 16bestgem Ectocarpus fasciculatus MALE, a genome-scale metabolic model of Ectocarpus fasciculatus: 5 reactions and 8 genes.

reaction | equation | compartment | EC | gene rule | PMID
RXN-12203 | starch + ATP + H2O -> a 6-phosphogluco-amylopectin + AMP + phosphate | cytosol | - | (E_fasciculatus_M_contig11_1273_1) or (E_fasciculatus_M_contig86_18165_1) or (E_fasciculatus_M_contig64_15940_1) or (E_fasciculatus_M_contig55_14694_1 and E_fasciculatus_M_contig55_14691_1) | -
RXN-12278 | an exposed unphosphorylated, unbranched malto-oligosaccharide tail on amylopectin + H2O -> amylopectin + maltose | cytosol | - | (E_fasciculatus_M_contig182_5522_1) or (E_fasciculatus_M_contig88_18264_1) | -
RXN-12279 | an exposed unphosphorylated, unbranched malto-oligosaccharide tail on amylopectin + H2O -> maltose + an exposed unphosphorylated, (α-1,6)-branched malto-oligosaccharide tail on amylopectin | cytosol | - | (E_fasciculatus_M_contig88_18264_1) or (E_fasciculatus_M_contig182_5522_1) | -
RXN-12384 | a linear malto-oligosaccharide + H2O -> a linear malto-oligosaccharide + maltose | cytosol | - | (E_fasciculatus_M_contig182_5522_1) or (E_fasciculatus_M_contig88_18264_1) | -
RXN-12391 | a glucan + maltotriose <-> a glucan + D-glucopyranose | cytosol | - | E_fasciculatus_M_contig21_7002_1 | -

Subsystem: starch degradation II